Organism: Thiocystis violascens DSM 198. Proteins placed by automatic annotation (unreviewed entries).

Sub-pathway: FAD from FMN
Step 1 of 1: FAD synthase (EC 2.7.7.2); riboflavin kinase (EC 2.7.1.26). Genes: Thivi_3345 (I3YDZ7)
  FMN + ATP + H(+) = FAD + diphosphate [RHEA:17237]
  riboflavin + ATP = FMN + ADP + H(+) [RHEA:14357]

Pathway: FAD biosynthesis (cofactor biosynthesis) in Thiocystis violascens DSM 198.
